A KEGG organism pathway
Organism: Georgenia sp. TF02-10 (Prokaryotes > Bacteria > Actinomycetota > Georgenia)
The steps and any description are KEGG's general ones. This genome's genes are matched to them by orthology.
Only part of this genome's gene assignments is listed here.

Interactions and regulation (reference wiring, genes placed by orthology):
- beta-Lactam antibiotics indirectly activates MF406_04005 [oppF].
- MF406_04005 [oppF] indirectly activates nagZ.

Genes:
- nagZ (MF406_15190): beta-N-acetylhexosaminidase [K01207; EC 3.2.1.52]
- MF406_04005: ABC transporter ATP-binding protein [K10823]

Name of this pathway: beta-Lactam resistance - Georgenia sp. TF02-10
KEGG pathway gew01501
Class: Human Diseases > Drug resistance: antimicrobial

The beta-lactam antibiotics are the most widely used group of antibiotics, which exert their effect by interfering with the structural crosslinking of peptidoglycans in bacterial cell walls. Over the past decades, a rapid increase in the number of beta-lactam-resistant clinical isolates is observed. Bacterial resistance to beta-lactam antibiotics can be achieved by any of the following strategies: producing inactivating enzymes called beta-lactamases, altering the beta-lactam targets of penicillin-binding proteins (PBPs), reducing transport of beta-lactams into the periplasmic space via changes in porins, and using the mechanisms for exclusion of beta-lactams by way of efflux pumps. Resistance may result from intrinsic properties of organisms, through gene mutations, and through plasmid- and transposon-specified genes.
